# External stimuli response > virus > tobamovirus multiplication

Organism: Ceratophyllum demersum
Source: MapMan bin assignment (PLAZA 5.0)

External stimuli response > virus > tobamovirus multiplication > replication host factor (TOM1) (4):
CDE04G3575, CDE05G0050, CDE05G0444, CDE08G1073

External stimuli response > virus > tobamovirus multiplication > replication host factor (TOM2A) (3):
CDE02G4783, CDE11G0843, CDE11G1034

External stimuli response > virus > tobamovirus multiplication > small GTPase (ARL8) (3):
- CDE04G2659
- CDE04G3354
- CDE07G1993

Identifier: 26.11.2
Parent bin: External stimuli response > virus
Child terms with annotated genes: External stimuli response > virus > tobamovirus multiplication > replication host factor (TOM1) (4); External stimuli response > virus > tobamovirus multiplication > replication host factor (TOM2A) (3); External stimuli response > virus > tobamovirus multiplication > small GTPase (ARL8) (3)
